Organism: Blautia faecicola. Proteins placed by automatic annotation (unreviewed entries).

Sub-pathway: 4-methyl-5-(2-phosphoethyl)-thiazole from 5-(2-hydroxyethyl)-4-methylthiazole
Step 1 of 1: hydroxyethylthiazole kinase (EC 2.7.1.50). Genes: thiM (ETP43_06320, A0A4Q1RGV9)
  5-(2-hydroxyethyl)-4-methylthiazole + ATP = 4-methyl-5-(2-phosphooxyethyl)-thiazole + ADP + H(+) [RHEA:24212]

Sub-pathway: thiamine phosphate from 4-amino-2-methyl-5-diphosphomethylpyrimidine and 4-methyl-5-(2-phosphoethyl)-thiazole
Step 1 of 1: thiamine phosphate synthase (EC 2.5.1.3). Genes: thiE (ETP43_06325, A0A4Q1RGV3)
  4-methyl-5-(2-phosphooxyethyl)-thiazole + 4-amino-2-methyl-5-(diphosphooxymethyl)pyrimidine + H(+) = thiamine phosphate + diphosphate [RHEA:22328]
  2-[(2R,5Z)-2-carboxy-4-methylthiazol-5(2H)-ylidene]ethyl phosphate + 4-amino-2-methyl-5-(diphosphooxymethyl)pyrimidine + 2 H(+) = thiamine phosphate + CO2 + diphosphate [RHEA:47844]
  2-(2-carboxy-4-methylthiazol-5-yl)ethyl phosphate + 4-amino-2-methyl-5-(diphosphooxymethyl)pyrimidine + 2 H(+) = thiamine phosphate + CO2 + diphosphate [RHEA:47848]

Not placed at a step:
Member: tRNA uracil 4-sulfurtransferase (EC 2.8.1.4). Genes: thiI (ETP43_03690, A0A4Q1RFM8)
  [ThiI sulfur-carrier protein]-S-sulfanyl-L-cysteine + a uridine in tRNA + 2 reduced [2Fe-2S]-[ferredoxin] + ATP + H(+) = [ThiI sulfur-carrier protein]-L-cysteine + a 4-thiouridine in tRNA + 2 oxidized [2Fe-2S]-[ferredoxin] + AMP + diphosphate [RHEA:24176]
  [ThiS sulfur-carrier protein]-C-terminal Gly-Gly-AMP + S-sulfanyl-L-cysteinyl-[cysteine desulfurase] + AH2 = [ThiS sulfur-carrier protein]-C-terminal-Gly-aminoethanethioate + L-cysteinyl-[cysteine desulfurase] + A + AMP + 2 H(+) [RHEA:43340]
Member: phosphomethylpyrimidine synthase (EC 4.1.99.17). Genes: thiC (ETP43_06130, A0A4Q1RGW3)
  5-amino-1-(5-phospho-beta-D-ribosyl)imidazole + S-adenosyl-L-methionine = 4-amino-2-methyl-5-(phosphooxymethyl)pyrimidine + CO + 5'-deoxyadenosine + formate + L-methionine + 3 H(+) [RHEA:24840]
Member: thiazole synthase (EC 2.8.1.10). Genes: thiG (ETP43_00895, A0A4Q1REK1)
  [ThiS sulfur-carrier protein]-C-terminal-Gly-aminoethanethioate + 2-iminoacetate + 1-deoxy-D-xylulose 5-phosphate = [ThiS sulfur-carrier protein]-C-terminal Gly-Gly + 2-[(2R,5Z)-2-carboxy-4-methylthiazol-5(2H)-ylidene]ethyl phosphate + 2 H2O + H(+) [RHEA:26297]

Pathway: thiamine diphosphate biosynthesis (cofactor biosynthesis) in Blautia faecicola.
